Organism: Brassica rapa
Source: MapMan bin assignment (PLAZA 5.0)

Genes assigned to this bin (1):
- BraA02t07171Z

MapMan bin: RNA processing > RNA surveillance > mRNA deadenylation-dependent decay > exoribonuclease (SOV)
Identifier: 16.4.2.7
Parent bin: RNA processing > RNA surveillance > mRNA deadenylation-dependent decay
